Signaling by FGFR

Organism: Canis familiaris
Source: Reactome R-CFA-190236; GO: fibroblast growth factor receptor signaling pathway (GO:0008543)

Inferred computationally, by protein orthology, from the curated human pathway; names of forms and residue numbers follow that pathway's proteins.

Parent pathway: Signaling by Receptor Tyrosine Kinases
Contains the pathways:
- Signaling by FGFR3
- Signaling by FGFR4
- Signaling by FGFR1
- Signaling by FGFR2

Evidence (PubMed): 15567848, 7917292, 20602996, 15863038, 15863030, 19247306, 12080084, 16597617

Genes (sub-pathways included) (78): A0A8I3MSU0, A0A8I3NHF3, A0A8I3NUE4, A0A8I3PC57, A0A8I3PFZ3, ANOS1, BRAF, CBL, FGF1, FGF10, FGF16, FGF17, FGF18, FGF19, FGF20, FGF22, FGF23, FGF3, FGF4, FGF5, FGF6, FGF8, FGF9, FGFBP1, FGFBP3, FGFR1, FGFR2, FGFR3, FGFR4, FGFRL1, FLRT1, FLRT2, FLRT3, FRS2, FRS3, GAB1, GALNT3, GRB2, GTF2F1, GTF2F2, HNRNPA1, HRAS, KL, KLB, KRAS, MAPK1, MAPK3, MKNK1, NCBP1, NRAS, PIK3CA, PIK3R1, PLCG1, POLR2A, POLR2B, POLR2C, POLR2D, POLR2E, POLR2G, POLR2H, POLR2I, POLR2J, POLR2L, PPP2CA, PPP2CB, PPP2R1A, PTBP1, PTGER1, PTPN11, RPS27A, SHC1, SOS1, SPRED1, SPRED2, SPRY2, SRC, TGFBR3, UBA52